Guanine degradation in Phascolarctos cinereus

Class: Purine metabolism. Proteins placed by automatic annotation (unreviewed entries).

Sub-pathway: xanthine from guanine
Step 1 of 1: guanine deaminase (EC 3.5.4.3). Genes: GDA (A0A6P5LGQ9)
  guanine + H2O + H(+) = xanthine + NH4(+) [RHEA:14665]
